FAD biosynthesis in Thiosulfatimonas sediminis

Class: Cofactor biosynthesis. Proteins placed by automatic annotation (unreviewed entries).

Sub-pathway: FAD from FMN
Step 1 of 1: FAD synthase (EC 2.7.7.2); riboflavin kinase (EC 2.7.1.26). Genes: ribF (THMIRHAS_20770, A0A6F8PXH9)
  FMN + ATP + H(+) = FAD + diphosphate [RHEA:17237]
  riboflavin + ATP = FMN + ADP + H(+) [RHEA:14357]
